Predicted complex GDF5-SNRK
Organism: Homo sapiens
Complex Portal accession: CPX-15569

Components:
- GDF5 (Growth/differentiation factor 5, UniProt P43026)
- SNRK (SNF-related serine/threonine-protein kinase, UniProt Q9NRH2)

hu.MAP: huMAP3_00614.1
Evidence: machine learning method evidence used in automatic assertion (ECO:0008004)